Organism: Jejuibacter calystegiae. Proteins placed by automatic annotation (unreviewed entries).

Member: phosphatidylglycerol--prolipoprotein diacylglyceryl transferase (EC 2.5.1.145). Genes: lgt (FEM41_00480, A0A4P8YCF5)
  L-cysteinyl-[prolipoprotein] + a 1,2-diacyl-sn-glycero-3-phospho-(1'-sn-glycerol) = an S-1,2-diacyl-sn-glyceryl-L-cysteinyl-[prolipoprotein] + sn-glycerol 1-phosphate + H(+) [RHEA:56712]

Pathway: lipoprotein biosynthesis (diacylglyceryl transfer) (protein modification) in Jejuibacter calystegiae.
